Cell wall organisation > cutin and suberin > export
Amborella trichopoda, MapMan bin assignment (PLAZA 5.0)

Identifier: 21.9.4
Parent bin: Cell wall organisation > cutin and suberin
Child terms with annotated genes: Cell wall organisation > cutin and suberin > export > suberin/cutin lipid exporter (DSO) (1); Cell wall organisation > cutin and suberin > export > wax lipid exporter (CER5) (1); Cell wall organisation > cutin and suberin > export > cuticular lipid exporter (PEC1) (1); Cell wall organisation > cutin and suberin > export > cuticular lipid transfer accessory factor (LTPG) (1)

Cell wall organisation > cutin and suberin > export > suberin/cutin lipid exporter (DSO) (1):
ATR0124G033

Cell wall organisation > cutin and suberin > export > wax lipid exporter (CER5) (1):
ATR0320G032

Cell wall organisation > cutin and suberin > export > cuticular lipid exporter (PEC1) (1):
ATR0083G022

Cell wall organisation > cutin and suberin > export > cuticular lipid transfer accessory factor (LTPG) (1):
ATR0561G149
